Pathway: Propanoate metabolism - Mycobacterium ostraviense
KEGG pathway mot00640
Organism: Mycobacterium ostraviense (Prokaryotes > Bacteria > Actinomycetota > Mycobacterium)
Genes are placed on KEGG's reference pathway by orthology. The organism may not use every step.
Only part of this genome's gene assignments is listed here.
Class: Metabolism > Carbohydrate metabolism

Propanoyl-CoA metabolism, propanoyl-CoA => succinyl-CoA (module M00741, complete in this genome):
1) Propanoyl-CoA => (S)-Methylmalonyl-CoA. ATP + Propanoyl-CoA + HCO3- <=> ADP + Orthophosphate + (S)-Methylmalonyl-CoA (R01859, EC 6.4.1.3). Catalysed by acetyl-CoA/propionyl-CoA/long-chain acyl-CoA carboxylase, biotin carboxylase, biotin carboxyl carrier protein: LTS72_19145; acetyl-CoA/propionyl-CoA carboxylase carboxyl transferase subunit: LTS72_07810; propionyl-CoA/long-chain acyl-CoA carboxylase carboxyl transferase subunit: LTS72_19115; acyl-CoA carboxylase epsilon subunit: LTS72_19120.
2) (S)-Methylmalonyl-CoA <=> (R)-Methylmalonyl-CoA. (R)-Methylmalonyl-CoA <=> (S)-Methylmalonyl-CoA (R02765, EC 5.1.99.1). Catalysed by methylmalonyl-CoA/ethylmalonyl-CoA epimerase: mce (LTS72_04955).
3) (R)-Methylmalonyl-CoA <=> Succinyl-CoA (R00833, EC 5.4.99.2). Catalysed by methylmalonyl-CoA mutase: scpA (LTS72_12810), mutA (LTS72_12815); methylmalonyl-CoA mutase, N-terminal domain: LTS72_01230; methylmalonyl-CoA mutase, C-terminal domain: LTS72_01235.

Further reactions:
- Propenoyl-CoA <=> 3-Hydroxypropionyl-CoA. 3-Hydroxypropionyl-CoA <=> Propenoyl-CoA + H2O (R03045, EC 4.2.1.17). Catalysed by enoyl-CoA hydratase: LTS72_03200, LTS72_12965, LTS72_16845; 3-hydroxyacyl-CoA dehydrogenase / enoyl-CoA hydratase / 3-hydroxybutyryl-CoA epimerase: LTS72_01920.
- 3-Oxopropanoate => Acetyl-CoA. 3-Oxopropanoate + CoA + NAD+ <=> Acetyl-CoA + CO2 + NADH + H+ (R00705, EC 1.2.1.18, 1.2.1.27). Catalysed by malonate-semialdehyde dehydrogenase (acetylating) / methylmalonate-semialdehyde dehydrogenase: LTS72_20260.
- 3-Oxopropanoate => Acetyl-CoA. 3-Oxopropanoate + CoA + NADP+ <=> Acetyl-CoA + CO2 + NADPH + H+ (R00706, EC 1.2.1.18). Catalysed by malonate-semialdehyde dehydrogenase (acetylating) / methylmalonate-semialdehyde dehydrogenase: LTS72_20260.
- (2S,3R)-3-Hydroxybutane-1,2,3-tricarboxylate <=> Succinate. (2S,3R)-3-Hydroxybutane-1,2,3-tricarboxylate <=> Pyruvate + Succinate (R00409, EC 4.1.3.30). Catalysed by isocitrate/methylisocitrate lyase: aceA (LTS72_10105), aceA (LTS72_22015).
- Propanoyl-CoA <=> Propionyladenylate. Propionyladenylate + CoA <=> AMP + Propanoyl-CoA (R00926, EC 6.2.1.1). Catalysed by acetyl-CoA synthetase: acsA (LTS72_07015), acs (LTS72_27265).
- Propionyladenylate <=> Propanoate. ATP + Propanoate <=> Diphosphate + Propionyladenylate (R01354, EC 6.2.1.1). Catalysed by acetyl-CoA synthetase: acsA, acs.
- Propanoyl phosphate <=> Propanoyl-CoA. Propanoyl-CoA + Orthophosphate <=> Propanoyl phosphate + CoA (R00921, EC 2.3.1.8). Catalysed by phosphate acetyltransferase: pta (LTS72_22450).
- Thiamin diphosphate + 2-Oxobutanoate => 2-(alpha-Hydroxypropyl)thiamine diphosphate. 2-Oxobutanoate + Thiamin diphosphate <=> 2-(alpha-Hydroxypropyl)thiamine diphosphate + CO2 (R10996, EC 1.2.4.4). Catalysed by 2-oxoisovalerate dehydrogenase E1 component subunit alpha: pdhA (LTS72_05625); 2-oxoisovalerate dehydrogenase E1 component subunit beta: bkdB (LTS72_05630).
- 2-(alpha-Hydroxypropyl)thiamine diphosphate + Enzyme N6-(lipoyl)lysine <=> Enzyme N6-(S-propyldihydrolipoyl)lysine + Thiamin diphosphate (R10997, EC 1.2.4.4). Catalysed by 2-oxoisovalerate dehydrogenase E1 component subunit alpha: pdhA; 2-oxoisovalerate dehydrogenase E1 component subunit beta: bkdB.
- Enzyme N6-(S-propyldihydrolipoyl)lysine => Enzyme N6-(dihydrolipoyl)lysine + Propanoyl-CoA. Propanoyl-CoA + Enzyme N6-(dihydrolipoyl)lysine <=> CoA + Enzyme N6-(S-propyldihydrolipoyl)lysine (R10998, EC 2.3.1.168). Catalysed by 2-oxoisovalerate dehydrogenase E2 component (dihydrolipoyl transacylase): LTS72_05635.
- Enzyme N6-(dihydrolipoyl)lysine => Enzyme N6-(lipoyl)lysine. Enzyme N6-(dihydrolipoyl)lysine + NAD+ <=> Enzyme N6-(lipoyl)lysine + NADH + H+ (R07618, EC 1.8.1.4). Catalysed by dihydrolipoyl dehydrogenase: lpdA (LTS72_22040).
- Propanoate <=> Propanoyl phosphate. ATP + Propanoate <=> ADP + Propanoyl phosphate (R01353, EC 2.7.2.1). Catalysed by acetate kinase: LTS72_22445.
- beta-Alanine <=> 3-Oxopropanoate. beta-Alanine + 2-Oxoglutarate <=> 3-Oxopropanoate + L-Glutamate (R00908, EC 2.6.1.19). Catalysed by 4-aminobutyrate aminotransferase / (S)-3-amino-2-methylpropionate transaminase / 5-aminovalerate transaminase: gabT (LTS72_13825).
- Acetyl-CoA => Malonyl-CoA. ATP + Acetyl-CoA + HCO3- <=> ADP + Orthophosphate + Malonyl-CoA (R00742, EC 6.4.1.2). Catalysed by acetyl-CoA carboxylase biotin carboxyl carrier protein: LTS72_18610; acetyl-CoA/propionyl-CoA/long-chain acyl-CoA carboxylase, biotin carboxylase, biotin carboxyl carrier protein: LTS72_19145; acetyl-CoA/propionyl-CoA carboxylase carboxyl transferase subunit: LTS72_07810.
- (S)-Methylmalonate semialdehyde => Propanoyl-CoA. (S)-Methylmalonate semialdehyde + CoA + NAD+ <=> Propanoyl-CoA + CO2 + NADH + H+ (R00935, EC 1.2.1.27). Catalysed by malonate-semialdehyde dehydrogenase (acetylating) / methylmalonate-semialdehyde dehydrogenase: LTS72_20260.
- Succinate <=> Succinyl-CoA. ATP + Succinate + CoA <=> ADP + Orthophosphate + Succinyl-CoA (R00405, EC 6.2.1.5). Catalysed by succinyl-CoA synthetase alpha subunit: sucD (LTS72_02435); succinyl-CoA synthetase beta subunit: sucC (LTS72_02430).

Modules complete in this genome:
- Propanoyl-CoA metabolism, propanoyl-CoA => succinyl-CoA (M00741)
